Organism: Xenopus laevis
Category: Metabolic

Description
Nicotinate, also called nicotinic acid or niacin, is a form of vitamin B3 that is primarily obtained through whole and processed, as well as fortified foods. Another form of vitamin B3 is nicotinamide or niacinamide, which is also obtained in trace amounts from dietary sources. Nicotinamide is critically important in the structure of NAD(H) and NADP(H), which are both used as coenzymes in oxidation-reduction reactions such as the citric acid cycle and the electron transport chain. L-aspartic acid from the aspartate metabolism pathway can be converted into iminoaspartic acid by a putative L-aspartate dehydrogenase, removing a hydrogen ion from it. After this, a quinolinate synthase, whose protein is currently unknown in Xenopus laevis, converts it to quinolinic acid, which can also be obtained from the tryptophan metabolism pathway. Quinolinic acid can interact with carboxylating nicotinate-nculeotide pyrophosphorylase, which converts it to nicotinate beta-D-ribonucleotide. This can then be converted to nicotinate D-ribonucleoside by a cytosolic 5'-nucleotidase, adding a water molecule and removing a phosphate. This nicotinate D-ribonucleoside can then be converted back to nicotinate beta-D-ribonucleotide by a nicotinamide riboside kinase, or converted to and from nicotinic acid by purine nucleoside phosphorylase. Nicotinate beta-D-ribonucleotide can alternatively be converted straight to and from nicotinic acid by nicotinate phosphoribosyltransferase. Nicotinate beta-D-ribonucleotide can also be converted to and from nicotinic acid adenine dinucleotide by nicotinamide-nucleotide adenylyltransferase. This can then be converted back by a nucleotide diphosphatase. The nicotinic acid adenine dinucleotide is then converted to NAD by glutamine-dependent NAD synthetase. NAD can be converted to NADP by NAD kinase 2 in the mitochondria, which can be converted to and from NAD by a NAD+ transhydrogenase, also in the mitochondria. NAD can also be converted to nicotinamide ribotide by a nucleotide diphosphatase, which can then be converted to and from NAD by nicotinamide-nucleotide adenylyltransferase. Nicotinamide ribotide can form nicotinamide riboside via catalysis by a cytosolic purine 5'-nucleotidase, which can be returned to nicotinamide ribotide by a ribon. It can also be converted to nicotinamide by a purine nucleoside phosphorylase, which removes ribose 1-phosphate from it. Nicotinamide ribotide can also be directly converted to and from nicotinamide by nicotinamide phosphoribosyltransferase which removes phosphoribosyl pyrophosphate from it. Additionally, NADP and nicotinic acid can form nicotinamide and nicotinic acid adenine dinucleotide phosphate, catalyzed by 2'-phospho-cyclic-ADP-ribose transferase. Nicotinamide can finally have a methyl group added to it by nicotinamide N-methyltransferase, forming 1-methylnicotinamide, which can then interact with aldehyde oxidase 5, forming either N1-methyl-4-pyridone-3-carboxamide or N1-methyl-2-pyridone-5-carboxamide, which are the final products of this pathway.

Reactions among these elements
1. NAD + NADPH <=> NADP + NADH; catalysed by NAD+ transhydrogenase
2. NAD + Water => Adenosine monophosphate + Nicotinamide ribotide; catalysed by Nucleotide diphosphatase
3. Nicotinamide ribotide <=> Nicotinamide ribotide; catalysed by Nicotinamide phosphoribosyltransferase
4. Iminoaspartic acid + Dihydroxyacetone phosphate => Phosphate + 2 Water + Quinolinic acid; catalysed by quinolinate synthase, Quinolinate synthase
5. Nicotinic acid adenine dinucleotide + Adenosine triphosphate + Water + L-Glutamine => NAD + Adenosine monophosphate + Pyrophosphate + L-Glutamic acid; catalysed by Glutamine-dependent NAD(+) synthetase
6. Nicotinic acid adenine dinucleotide + Water => Adenosine monophosphate + nicotinate β-D-ribonucleotide; catalysed by Nucleotide diphosphatase
7. nicotinate β-D-ribonucleotide + Adenosine diphosphate <= Nicotinate D-ribonucleoside + Adenosine triphosphate; catalysed by Nicotinate riboside kinase
8. Nicotinate D-ribonucleoside => Nicotinic acid; catalysed by Purine nucleoside phosphorylase
9. NADP + Nicotinic acid => Niacinamide + Nicotinic acid adenine dinucleotide phosphate; catalysed by 2'-phospho-cyclic-ADP-ribose transferase
10. Niacinamide => 1-Methylnicotinamide; catalysed by Nicotinamide N-methyltransferase
11. 1-Methylnicotinamide + Oxygen + Water => N1-Methyl-2-pyridone-5-carboxamide + Hydrogen peroxide; catalysed by Aldehyde oxidase
12. 1-Methylnicotinamide + Water + Oxygen => N1-Methyl-4-pyridone-3-carboxamide + Hydrogen peroxide; catalysed by Aldehyde oxidase
13. Niacinamide => Nicotinamide riboside; catalysed by Purine nucleoside phosphorylase
14. Adenosine triphosphate + Nicotinamide riboside => Adenosine diphosphate + Nicotinamide ribotide; catalysed by Ribosylnicotinamide kinase
15. Nicotinamide riboside + Phosphate => Nicotinamide ribotide + Water; catalysed by Cytosolic purine 5'-nucleotidase, 5'-nucleotidase (nt5c2)
16. Niacinamide + Phosphoribosyl pyrophosphate <=> Nicotinamide ribotide + Pyrophosphate; catalysed by Nicotinamide phosphoribosyltransferase
17. S-Adenosylmethionine + Niacinamide => S-Adenosylhomocysteine + 1-Methylnicotinamide; catalysed by Nicotinamide N-methyltransferase
18. nicotinate β-D-ribonucleotide + Water => Nicotinate D-ribonucleoside + Phosphate; catalysed by 5'-nucleotidase (nt5c2)

Proteins
Cytosolic purine 5'-nucleotidase (nt5c2, Q6DKB0)

Compounds and other labels in the diagram
1-Methylnicotinamide; 2Fe-2S; Adenosine diphosphate; Adenosine monophosphate; Adenosine triphosphate; Aspartate; Carbon dioxide; Dihydroxyacetone phosphate; FAD; Hydrogen Ion; Hydrogen peroxide; Iminoaspartic acid; L-Aspartic acid; L-Glutamic acid; L-Glutamine; Magnesium; N1-Methyl-2-pyridone-5-carboxamide; N1-Methyl-4-pyridone-3-carboxamide; NAD; NADH; NADP; NADPH; Niacinamide; Nicotinamide riboside; Nicotinamide ribotide; Nicotinate D-ribonucleoside; nicotinate β-D-ribonucleotide; Nicotinic acid; Nicotinic acid adenine dinucleotide; Nicotinic acid adenine dinucleotide phosphate; Oxygen; Phosphate; Phosphoribosyl pyrophosphate; Pyrophosphate; Quinolinic acid; Ribose 1-phosphate; S-Adenosylhomocysteine; S-Adenosylmethionine; Water

References
PMID 13475371, PMID 16894175, PMID 11514508, PMID 5835946, PMID 21953451, PMID 16321959

Pathway: Nicotinate and Nicotinamide Metabolism (PW122511)